L-lysine degradation via saccharopine pathway in Chauna torquata

Class: Amino-acid degradation. Proteins placed by automatic annotation (unreviewed entries).

Sub-pathway: glutaryl-CoA from L-lysine
Step 1 of 6: saccharopine dehydrogenase (NAD(+), L-glutamate-forming) (EC 1.5.1.9); saccharopine dehydrogenase (NADP(+), L-lysine-forming) (EC 1.5.1.8). Genes: Aass (CHATOR_R07654, A0A7L0K5P1)
  L-saccharopine + NAD(+) + H2O = (S)-2-amino-6-oxohexanoate + L-glutamate + NADH + H(+) [RHEA:24520]
  L-saccharopine + NADP(+) + H2O = L-lysine + 2-oxoglutarate + NADPH + H(+) [RHEA:19373]

Not placed at a step:
Other members. Genes: Dlst (CHATOR_R01431, A0A7L0K6W3)
